KEGG_16S_RRNA_(GUANINE527-N7)-METHYLTRANSFERASE
Populus trichocarpa, PlantGSEA

16S rRNA (guanine527-N7)-methyltransferase

Genes (1):
Potri.012G076100
